(R)-pantothenate biosynthesis in Leucothrix arctica

Class: Cofactor biosynthesis. Proteins placed by automatic annotation (unreviewed entries).

Sub-pathway: (R)-pantoate from 3-methyl-2-oxobutanoate
Step 1 of 2: 3-methyl-2-oxobutanoate hydroxymethyltransferase (EC 2.1.2.11). Genes: panB (DKT75_04070, A0A317CIJ4)
  (6R)-5,10-methylene-5,6,7,8-tetrahydrofolate + 3-methyl-2-oxobutanoate + H2O = 2-dehydropantoate + (6S)-5,6,7,8-tetrahydrofolate [RHEA:11824]

Sub-pathway: (R)-pantothenate from (R)-pantoate and beta-alanine
Step 1 of 1: pantoate--beta-alanine ligase (AMP-forming) (EC 6.3.2.1). Genes: panC (DKT75_03955, A0A317CIA8)
  (R)-pantoate + beta-alanine + ATP = (R)-pantothenate + AMP + diphosphate + H(+) [RHEA:10912]
